Organism: Devosia A16, genome GCF_001402915.1 (Alphaproteobacteria); 1 of 46 orthologous groups of one pathway present.

- Csa3, CRISPR-associated protein Csa3, CARF domain (COG3415): APS40_RS01585 (WP_055049510.1, 393 aa)
Not found in this genome: Cas3 (COG1203), Csm5 (COG1332), Cmr4 (COG1336), Csm3 (COG1337), Cas2 (COG1343), Cas10 (COG1353), Cmr1 (COG1367), Csm2 (COG1421), Cas4 (COG1468), Csx1 (COG1517), Cas1 (COG1518), Csm4 (COG1567), Cas6 (COG1583), Cmr6 (COG1604), Cas5 (COG1688), Cmr3 (COG1769), Cas7 (COG1857), Cas3 (COG2254), Cmr5 (COG3337), Cas9 (COG3513), Cas7 (COG3649), Csm6 (COG4006), Cas4 (COG4343), Cas6a (COG5551), Cas10d (COG5930), Cas12a (COG5931), Cas3f (COG5932), Cas5f (COG5933), Cas6e (COG5934), Cas6f (COG5935), Cas7f (COG5936), Cas8a4 (COG5937), Cas8b1 (COG5938), Cas8b2 (COG5939), Cas8b3 (COG5940), Cas8c (COG5941), Cas8e (COG5942), Cas8f (COG5943), Cas8g1 (COG5944), Csb1gr7 (COG5945), Csb5gr5 (COG5946), Csc1gr5 (COG5947), Csc2gr7 (COG5948), Cse2gr11 (COG5949), Csx10gr5 (COG5950)

Pathway or system: CRISPR-Cas system.
